Organism: Erwinia piriflorinigrans CFBP 5888. Proteins placed by automatic annotation (unreviewed entries).

Sub-pathway: ppGpp from GDP
Step 1 of 1: guanosine-3',5'-bis(diphosphate) 3'-diphosphatase (EC 3.1.7.2). Genes: spoT (EPIR_0045, V5Z2N6)
  guanosine 3',5'-bis(diphosphate) + H2O = GDP + diphosphate + H(+) [RHEA:14253]

Sub-pathway: ppGpp from GTP
Step 2 of 2: guanosine-5'-triphosphate,3'-diphosphate diphosphatase (EC 3.6.1.40). Genes: gppA (EPIR_0209, V5Z3J4)
  guanosine 3'-diphosphate 5'-triphosphate + H2O = guanosine 3',5'-bis(diphosphate) + phosphate + H(+) [RHEA:13073]

Pathway: ppGpp biosynthesis (purine metabolism) in Erwinia piriflorinigrans CFBP 5888.
